A KEGG organism pathway
Organism: Mycolicibacterium anyangense (Prokaryotes > Bacteria > Actinomycetota > Mycolicibacterium)
The steps and any description are KEGG's general ones. This genome's genes are matched to them by orthology.

## Reaction sequence 1
(1) Propanoyl-CoA => (S)-Methylmalonyl-CoA. ATP + Propanoyl-CoA + HCO3- <=> ADP + Orthophosphate + (S)-Methylmalonyl-CoA (R01859, EC 6.4.1.3). Catalysed by acetyl-CoA/propionyl-CoA/long-chain acyl-CoA carboxylase, biotin carboxylase, biotin carboxyl carrier protein: MANY_52480; acetyl-CoA/propionyl-CoA carboxylase carboxyl transferase subunit: accD6 (MANY_19090); propionyl-CoA/long-chain acyl-CoA carboxylase carboxyl transferase subunit: MANY_52530; acyl-CoA carboxylase epsilon subunit: MANY_52520.
(2) (S)-Methylmalonyl-CoA <=> (R)-Methylmalonyl-CoA. (R)-Methylmalonyl-CoA <=> (S)-Methylmalonyl-CoA (R02765, EC 5.1.99.1). Catalysed by methylmalonyl-CoA/ethylmalonyl-CoA epimerase: mce (MANY_22590).
(3) (R)-Methylmalonyl-CoA <=> Succinyl-CoA (R00833, EC 5.4.99.2). Catalysed by methylmalonyl-CoA mutase: mutA (MANY_11020), MANY_11030.

## Further reactions
  Propanoyl-CoA <=> Propenoyl-CoA. Electron-transferring flavoprotein + Propanoyl-CoA <=> Reduced electron-transferring flavoprotein + Propenoyl-CoA (R04432, EC 1.3.8.1). Catalysed by butyryl-CoA dehydrogenase: MANY_41000.
  Propanoyl-CoA <=> Propenoyl-CoA. Propanoyl-CoA + Oxygen <=> Propenoyl-CoA + Hydrogen peroxide (R12356, EC 1.3.3.6). Catalysed by acyl-CoA oxidase: MANY_19630.
  Propenoyl-CoA <=> 3-Hydroxypropionyl-CoA. 3-Hydroxypropionyl-CoA <=> Propenoyl-CoA + H2O (R03045, EC 4.2.1.17). Catalysed by enoyl-CoA hydratase: echA17 (MANY_03260), echA12_2 (MANY_10790), MANY_21400, echA8 (MANY_27370); 3-hydroxyacyl-CoA dehydrogenase / enoyl-CoA hydratase / 3-hydroxybutyryl-CoA epimerase: fadB_1 (MANY_30520).
  3-Oxopropanoate => Acetyl-CoA. 3-Oxopropanoate + CoA + NAD+ <=> Acetyl-CoA + CO2 + NADH + H+ (R00705, EC 1.2.1.18, 1.2.1.27). Catalysed by malonate-semialdehyde dehydrogenase (acetylating) / methylmalonate-semialdehyde dehydrogenase: mmsA_1 (MANY_13570), mmsA_2 (MANY_50260).
  3-Oxopropanoate => Acetyl-CoA. 3-Oxopropanoate + CoA + NADP+ <=> Acetyl-CoA + CO2 + NADPH + H+ (R00706, EC 1.2.1.18). Catalysed by malonate-semialdehyde dehydrogenase (acetylating) / methylmalonate-semialdehyde dehydrogenase: mmsA_1, mmsA_2.
  (Z)-But-2-ene-1,2,3-tricarboxylate <=> (2S,3R)-3-Hydroxybutane-1,2,3-tricarboxylate. (2S,3R)-3-Hydroxybutane-1,2,3-tricarboxylate <=> (Z)-But-2-ene-1,2,3-tricarboxylate + H2O (R04425, EC 4.2.1.99). Catalysed by aconitate hydratase A / 2-methylisocitrate dehydratase: acnA (MANY_10820).
  (2S,3R)-3-Hydroxybutane-1,2,3-tricarboxylate <=> Succinate. (2S,3R)-3-Hydroxybutane-1,2,3-tricarboxylate <=> Pyruvate + Succinate (R00409, EC 4.1.3.30). Catalysed by isocitrate/methylisocitrate lyase: aceA_1 (MANY_15910), aceA_2 (MANY_46910).
  Propanoyl-CoA <=> Propionyladenylate. Propionyladenylate + CoA <=> AMP + Propanoyl-CoA (R00926, EC 6.2.1.1, 6.2.1.17). Catalysed by acetyl-CoA synthetase: acs (MANY_01820), MANY_34300; propionyl-CoA synthetase: MANY_29490.
  Propionyladenylate <=> Propanoate. ATP + Propanoate <=> Diphosphate + Propionyladenylate (R01354, EC 6.2.1.1, 6.2.1.17). Catalysed by acetyl-CoA synthetase: acs, MANY_34300; propionyl-CoA synthetase: MANY_29490.
  Propanoate <=> Propanoyl-CoA. ATP + Propanoate + CoA <=> ADP + Orthophosphate + Propanoyl-CoA (R00920, EC 6.2.1.13). Catalysed by acetate---CoA ligase (ADP-forming): MANY_27540.
  Propanoyl phosphate <=> Propanoyl-CoA. Propanoyl-CoA + Orthophosphate <=> Propanoyl phosphate + CoA (R00921, EC 2.3.1.8). Catalysed by phosphate acetyltransferase: pta (MANY_46000).
  Thiamin diphosphate + 2-Oxobutanoate => 2-(alpha-Hydroxypropyl)thiamine diphosphate. 2-Oxobutanoate + Thiamin diphosphate <=> 2-(alpha-Hydroxypropyl)thiamine diphosphate + CO2 (R10996, EC 1.2.4.4). Catalysed by 2-oxoisovalerate dehydrogenase E1 component subunit alpha: MANY_21450; 2-oxoisovalerate dehydrogenase E1 component subunit beta: MANY_21440.
  2-(alpha-Hydroxypropyl)thiamine diphosphate + Enzyme N6-(lipoyl)lysine <=> Enzyme N6-(S-propyldihydrolipoyl)lysine + Thiamin diphosphate (R10997, EC 1.2.4.4). Catalysed by 2-oxoisovalerate dehydrogenase E1 component subunit alpha: MANY_21450; 2-oxoisovalerate dehydrogenase E1 component subunit beta: MANY_21440.
  Enzyme N6-(S-propyldihydrolipoyl)lysine => Enzyme N6-(dihydrolipoyl)lysine + Propanoyl-CoA. Propanoyl-CoA + Enzyme N6-(dihydrolipoyl)lysine <=> CoA + Enzyme N6-(S-propyldihydrolipoyl)lysine (R10998, EC 2.3.1.168). Catalysed by 2-oxoisovalerate dehydrogenase E2 component (dihydrolipoyl transacylase): MANY_21430.
  Enzyme N6-(dihydrolipoyl)lysine => Enzyme N6-(lipoyl)lysine. Enzyme N6-(dihydrolipoyl)lysine + NAD+ <=> Enzyme N6-(lipoyl)lysine + NADH + H+ (R07618, EC 1.8.1.4). Catalysed by dihydrolipoyl dehydrogenase: lpdA (MANY_46860).
  Propanoate <=> Propanoyl phosphate. ATP + Propanoate <=> ADP + Propanoyl phosphate (R01353, EC 2.7.2.1). Catalysed by acetate kinase: ackA (MANY_46010).
  Propenoyl-CoA => Propanoyl-CoA. Propanoyl-CoA + NADP+ <=> Propenoyl-CoA + NADPH + H+ (R00919, EC 1.3.1.-). Catalysed by acrylyl-CoA reductase (NADPH): MANY_48660.
  beta-Alanine <=> 3-Oxopropanoate. beta-Alanine + 2-Oxoglutarate <=> 3-Oxopropanoate + L-Glutamate (R00908, EC 2.6.1.19). Catalysed by 4-aminobutyrate aminotransferase: MANY_47760; 4-aminobutyrate aminotransferase / (S)-3-amino-2-methylpropionate transaminase / 5-aminovalerate transaminase: gabT_1 (MANY_01050), gabT_2 (MANY_09090).
  Acetyl-CoA => Malonyl-CoA. ATP + Acetyl-CoA + HCO3- <=> ADP + Orthophosphate + Malonyl-CoA (R00742, EC 6.4.1.2). Catalysed by acetyl-CoA carboxylase biotin carboxyl carrier protein: MANY_53200; acetyl-CoA/propionyl-CoA/long-chain acyl-CoA carboxylase, biotin carboxylase, biotin carboxyl carrier protein: MANY_52480; acetyl-CoA/propionyl-CoA carboxylase carboxyl transferase subunit: accD6.
  (S)-Methylmalonate semialdehyde => Propanoyl-CoA. (S)-Methylmalonate semialdehyde + CoA + NAD+ <=> Propanoyl-CoA + CO2 + NADH + H+ (R00935, EC 1.2.1.27). Catalysed by malonate-semialdehyde dehydrogenase (acetylating) / methylmalonate-semialdehyde dehydrogenase: mmsA_1, mmsA_2.
  Succinate <=> Succinyl-CoA. ATP + Succinate + CoA <=> ADP + Orthophosphate + Succinyl-CoA (R00405, EC 6.2.1.5). Catalysed by succinyl-CoA synthetase alpha subunit: sucD (MANY_29290); succinyl-CoA synthetase beta subunit: sucC (MANY_29300).
  2-Hydroxybutanoic acid <=> 2-Oxobutanoate. 2-Hydroxybutanoic acid + NAD+ <=> 2-Oxobutanoate + NADH + H+ (R01000, EC 1.1.1.27). Catalysed by L-lactate dehydrogenase: ldh (MANY_42970).

## Compounds on the reference map, across all species
Acetyl-CoA; Succinate; Thiamin diphosphate; Malonyl-CoA; Succinyl-CoA; beta-Alanine; Propanoyl-CoA; 2-Oxobutanoate; Glycerone phosphate; Propanoate; (S)-Lactate; 3-Oxopropanoate; (S)-Lactaldehyde; Propanal; Acrylic acid; Methylglyoxal; Propane-1,2-diol; (S)-Methylmalonyl-CoA; Propynoate; Lactoyl-CoA; Propenoyl-CoA; 3-Hydroxypropanoate; (R)-Methylmalonyl-CoA; Methylmalonate; 2-Methylcitrate; beta-Alanyl-CoA; Propanoyl phosphate; (Z)-But-2-ene-1,2,3-tricarboxylate; (2S,3R)-3-Hydroxybutane-1,2,3-tricarboxylate; Hydroxyacetone; 3-Hydroxypropionyl-CoA; Propane-1-ol; Propionyladenylate; 2-Hydroxybutanoic acid; 3-Oxopropionyl-CoA; (S)-Methylmalonate semialdehyde; Enzyme N6-(lipoyl)lysine; Enzyme N6-(dihydrolipoyl)lysine; 2-(alpha-Hydroxypropyl)thiamine diphosphate; Enzyme N6-(S-propyldihydrolipoyl)lysine; 2-Methyl-trans-aconitate

The pathway described above: Propanoate metabolism - Mycolicibacterium anyangense
KEGG pathway many00640
Class: Metabolism > Carbohydrate metabolism

## Modules complete in this genome
  Propanoyl-CoA metabolism, propanoyl-CoA => succinyl-CoA (M00741)

## Related pathways
  Glycolysis / Gluconeogenesis; Citrate cycle (TCA cycle); Glycine, serine and threonine metabolism; Cysteine and methionine metabolism; Valine, leucine and isoleucine degradation; beta-Alanine metabolism; Pyruvate metabolism; C5-Branched dibasic acid metabolism; Pantothenate and CoA biosynthesis
